MapMan bin: RNA processing > RNA splicing > U6-associated LSm accessory ribonucleoprotein complex > LSm7 component
Species: Ostreococcus lucimarinus
Database: MapMan bin assignment (Mercator4 X4, Ensembl Plants 39)
Identifier: 16.4.3.7
Parent bin: RNA processing > RNA splicing > U6-associated LSm accessory ribonucleoprotein complex

Genes assigned to this bin (1):
- OSTLU_42488 (hypothetical protein)
